Organism: Manihot esculenta
Source: PlantRegMap
Method: promoter scan with the factor's binding motif, no further support

Genes with the motif in their promoter (573):
Manes.01G010700, Manes.01G015600, Manes.01G022200, Manes.01G023300, Manes.01G033800, Manes.01G037900, Manes.01G039800, Manes.01G046700, Manes.01G052100, Manes.01G054600, Manes.01G070100, Manes.01G076100, Manes.01G084200, Manes.01G103000, Manes.01G105500, Manes.01G111300, Manes.01G114100, Manes.01G114200, Manes.01G115300, Manes.01G122800, Manes.01G124500, Manes.01G127400, Manes.01G127700, Manes.01G133700, Manes.01G139400,
Manes.01G159100, Manes.01G169900, Manes.01G179900, Manes.01G186400, Manes.01G190200, Manes.01G198100, Manes.01G206900, Manes.01G212500, Manes.01G219500, Manes.01G219700, Manes.01G221100, Manes.01G221600, Manes.01G229400, Manes.01G232100, Manes.01G232600, Manes.01G233400, Manes.01G240300, Manes.01G240700, Manes.01G241700, Manes.01G249800, Manes.01G259600, Manes.01G259800, Manes.01G270200, Manes.01G273300, Manes.01G275200,
Manes.02G000500, Manes.02G004600, Manes.02G005900, Manes.02G011800, Manes.02G034700, Manes.02G042000, Manes.02G043800, Manes.02G048000, Manes.02G057800, Manes.02G061300, Manes.02G065400, Manes.02G070600, Manes.02G072600, Manes.02G074900, Manes.02G080500, Manes.02G081300, Manes.02G094400, Manes.02G102700, Manes.02G104700, Manes.02G110100, Manes.02G110300, Manes.02G112700, Manes.02G115900, Manes.02G119200, Manes.02G154100,
Manes.02G166300, Manes.02G168200, Manes.02G168900, Manes.02G179200, Manes.02G182800, Manes.02G186200, Manes.02G188800, Manes.02G195800, Manes.02G207800, Manes.02G223800, Manes.03G016000, Manes.03G034500, Manes.03G046500, Manes.03G050500, Manes.03G057600, Manes.03G063000, Manes.03G066000, Manes.03G066800, Manes.03G069500, Manes.03G071000, Manes.03G081100, Manes.03G081400, Manes.03G083400, Manes.03G103000, Manes.03G105100,
Manes.03G113200, Manes.03G117300, Manes.03G118000, Manes.03G121500, Manes.03G129600, Manes.03G132700, Manes.03G145300, Manes.03G151100, Manes.03G157600, Manes.03G160300, Manes.03G165200, Manes.03G168300, Manes.03G171000, Manes.03G176600, Manes.03G181100, Manes.03G187400, Manes.03G188500, Manes.03G189600, Manes.03G191900, Manes.03G195100, Manes.03G197000, Manes.03G211500, Manes.04G003300, Manes.04G008000, Manes.04G013900,
Manes.04G024000, Manes.04G025300, Manes.04G029600, Manes.04G031500, Manes.04G042300, Manes.04G048000, Manes.04G055800, Manes.04G056300, Manes.04G057100, Manes.04G067200, Manes.04G067700, Manes.04G069200, Manes.04G071400, Manes.04G072900, Manes.04G076300, Manes.04G078000, Manes.04G081100, Manes.04G081200, Manes.04G081400, Manes.04G081600, Manes.04G086700, Manes.04G090500, Manes.04G093100, Manes.04G095300, Manes.04G099900,
Manes.04G108900, Manes.04G117000, Manes.04G118400, Manes.04G123200, Manes.04G123300, Manes.04G133400, Manes.04G143700, Manes.04G147400, Manes.04G161300, Manes.05G002200, Manes.05G003300, Manes.05G006800, Manes.05G012300, Manes.05G019000, Manes.05G020900, Manes.05G021800, Manes.05G025400, Manes.05G032900, Manes.05G039800, Manes.05G068400, Manes.05G073900, Manes.05G084000, Manes.05G088000, Manes.05G089100, Manes.05G097800,
Manes.05G100700, Manes.05G120500, Manes.05G122000, Manes.05G125500, Manes.05G143900, Manes.05G145100, Manes.05G159000, Manes.05G162000, Manes.05G164500, Manes.05G172700, Manes.05G177000, Manes.05G178900, Manes.05G183600, Manes.05G184100, Manes.05G184300, Manes.05G190300, Manes.05G197000, Manes.05G198400, Manes.05G205600, Manes.06G005400, Manes.06G019200, Manes.06G025900, Manes.06G031300, Manes.06G032400, Manes.06G034700,
Manes.06G044000, Manes.06G051000, Manes.06G052400, Manes.06G052800, Manes.06G056100, Manes.06G072900, Manes.06G076700, Manes.06G080600, Manes.06G085600, Manes.06G094300, Manes.06G106800, Manes.06G145300, Manes.06G150200, Manes.06G153200, Manes.06G156400, Manes.06G157200, Manes.06G160100, Manes.06G172800, Manes.06G178300, Manes.07G011300, Manes.07G018400, Manes.07G019200, Manes.07G024600, Manes.07G028200, Manes.07G035200,
Manes.07G051000, Manes.07G051800, Manes.07G058200, Manes.07G069100, Manes.07G070400, Manes.07G073600, Manes.07G074500, Manes.07G074600, Manes.07G075300, Manes.07G082800, Manes.07G085700, Manes.07G100400, Manes.07G104400, Manes.07G127000, Manes.07G128000, Manes.07G138700, Manes.07G140000, Manes.07G140900, Manes.07G143200, Manes.07G143700, Manes.08G003800, Manes.08G004300, Manes.08G005100, Manes.08G010700, Manes.08G016000,
Manes.08G020000, Manes.08G021500, Manes.08G030400, Manes.08G032800, Manes.08G033500, Manes.08G041300, Manes.08G043600, Manes.08G058700, Manes.08G098000, Manes.08G105200, Manes.08G114400, Manes.08G119100, Manes.08G124900, Manes.08G134900, Manes.08G136700, Manes.08G149400, Manes.08G153000, Manes.08G155500, Manes.08G156600, Manes.08G157500, Manes.08G171700, Manes.08G172800, Manes.09G007000, Manes.09G008100, Manes.09G014400,
Manes.09G014800, Manes.09G014900, Manes.09G019000, Manes.09G019200, Manes.09G037900, Manes.09G041200, Manes.09G049700, Manes.09G051000, Manes.09G056400, Manes.09G077200, Manes.09G077800, Manes.09G089400, Manes.09G103900, Manes.09G105800, Manes.09G106000, Manes.09G107200, Manes.09G109900, Manes.09G114200, Manes.09G127000, Manes.09G139100, Manes.09G141100, Manes.09G147100, Manes.09G151300, Manes.09G154700, Manes.09G161400,
Manes.09G171200, Manes.09G174300, Manes.09G186500, Manes.09G188400, Manes.10G001200, Manes.10G011500, Manes.10G014200, Manes.10G022500, Manes.10G033800, Manes.10G040200, Manes.10G040900, Manes.10G044300, Manes.10G050800, Manes.10G052700, Manes.10G058600, Manes.10G059400, Manes.10G065300, Manes.10G067200, Manes.10G069400, Manes.10G070500, Manes.10G079700, Manes.10G080600, Manes.10G093500, Manes.10G097900, Manes.10G101300,
Manes.10G107200, Manes.10G108300, Manes.10G122300, Manes.10G122500, Manes.10G134000, Manes.10G138400, Manes.10G145300, Manes.11G006100, Manes.11G013900, Manes.11G017100, Manes.11G030500, Manes.11G043700, Manes.11G045100, Manes.11G048000, Manes.11G051500, Manes.11G057000, Manes.11G060800, Manes.11G068200, Manes.11G075200, Manes.11G075400, Manes.11G086300, Manes.11G087100, Manes.11G089600, Manes.11G093400, Manes.11G097200,
Manes.11G108800, Manes.11G118300, Manes.11G146800, Manes.11G155300, Manes.11G163700, Manes.12G001400, Manes.12G006000, Manes.12G007800, Manes.12G015300, Manes.12G022600, Manes.12G034600, Manes.12G043200, Manes.12G063100, Manes.12G072700, Manes.12G077900, Manes.12G082400, Manes.12G082500, Manes.12G090000, Manes.12G093500, Manes.12G094500, Manes.12G104300, Manes.12G114600, Manes.12G115500, Manes.12G122400, Manes.12G134600,
Manes.12G135600, Manes.12G139200, Manes.12G146800, Manes.12G157000, Manes.13G000300, Manes.13G009700, Manes.13G012400, Manes.13G023200, Manes.13G025400, Manes.13G027600, Manes.13G033400, Manes.13G038500, Manes.13G039800, Manes.13G059800, Manes.13G063300, Manes.13G068900, Manes.13G082700, Manes.13G089900, Manes.13G099900, Manes.13G104300, Manes.13G119300, Manes.13G124500, Manes.13G129200, Manes.13G131100, Manes.13G141900,
Manes.13G143500, Manes.13G145700, Manes.14G001500, Manes.14G019900, Manes.14G023600, Manes.14G031800, Manes.14G042000, Manes.14G045700, Manes.14G051600, Manes.14G052500, Manes.14G056800, Manes.14G062500, Manes.14G068800, Manes.14G070500, Manes.14G073300, Manes.14G074000, Manes.14G078800, Manes.14G082000, Manes.14G093500, Manes.14G101300, Manes.14G102800, Manes.14G105500, Manes.14G106700, Manes.14G113500, Manes.14G118200,
Manes.14G127200, Manes.14G128900, Manes.14G131000, Manes.14G135000, Manes.14G135100, Manes.14G136100, Manes.14G138000, Manes.14G149000, Manes.14G149100, Manes.14G151600, Manes.14G152900, Manes.14G153900, Manes.14G160100, Manes.14G169700, Manes.14G170400, Manes.14G171700, Manes.14G171900, Manes.14G173700, Manes.15G006000, Manes.15G010900, Manes.15G022000, Manes.15G026100, Manes.15G031300, Manes.15G034300, Manes.15G034400,
Manes.15G042300, Manes.15G048500, Manes.15G061700, Manes.15G063000, Manes.15G063600, Manes.15G082500, Manes.15G084400, Manes.15G084800, Manes.15G087900, Manes.15G092600, Manes.15G095600, Manes.15G105700, Manes.15G111500, Manes.15G113300, Manes.15G120600, Manes.15G122800, Manes.15G131000, Manes.15G134100, Manes.15G134900, Manes.15G138100, Manes.15G147200, Manes.15G154200, Manes.15G159800, Manes.15G163500, Manes.15G176100,
Manes.15G184300, Manes.15G186500, Manes.16G002800, Manes.16G003900, Manes.16G011900, Manes.16G013800, Manes.16G013900, Manes.16G021200, Manes.16G038600, Manes.16G038800, Manes.16G058500, Manes.16G059700, Manes.16G061700, Manes.16G071400, Manes.16G075800, Manes.16G079100, Manes.16G079500, Manes.16G084000, Manes.16G101400, Manes.16G104900, Manes.16G105700, Manes.16G108000, Manes.16G118700, Manes.16G120600, Manes.16G127000,
Manes.16G130400, Manes.16G133700, Manes.17G008200, Manes.17G021500, Manes.17G024000, Manes.17G025700, Manes.17G027000, Manes.17G029800, Manes.17G030700, Manes.17G042500, Manes.17G045600, Manes.17G051800, Manes.17G055500, Manes.17G058400, Manes.17G059600, Manes.17G062200, Manes.17G063000, Manes.17G064000, Manes.17G069700, Manes.17G072900, Manes.17G073800, Manes.17G075800, Manes.17G078500, Manes.17G081700, Manes.17G087500,
Manes.17G107600, Manes.17G108400, Manes.17G111800, Manes.17G113100, Manes.17G124500, Manes.18G001100, Manes.18G003300, Manes.18G003400, Manes.18G025600, Manes.18G030300, Manes.18G042300, Manes.18G044400, Manes.18G044600, Manes.18G045400, Manes.18G062800, Manes.18G075700, Manes.18G079100, Manes.18G088800, Manes.18G094900, Manes.18G103600, Manes.18G113700, Manes.18G114000, Manes.18G114400, Manes.18G119200, Manes.18G124800,
Manes.S000600, Manes.S001900, Manes.S005900, Manes.S008800, Manes.S015900, Manes.S016300, Manes.S022400, Manes.S023500, Manes.S029600, Manes.S032200, Manes.S040000, Manes.S040300, Manes.S053000, Manes.S054200, Manes.S068600, Manes.S073200, Manes.S078500, Manes.S097400, Manes.S097800, Manes.S099000, Manes.S101100, Manes.S107800, Manes.S111800

Regulon: Manes.15G003000 targets
